Nitrotoluene degradation - Streptomyces collinus
KEGG pathway sci00633
Organism: Streptomyces collinus (Prokaryotes > Bacteria > Actinomycetota > Streptomyces)
Projected from a reference pathway through KEGG orthologs, so not all of it need apply to this organism.
Only part of this genome's gene assignments is listed here.
Class: Metabolism > Xenobiotics biodegradation and metabolism

[Reactions]
2,4-Diamino-6-nitrotoluene <=> 2,4-Diamino-6-hydroxylaminotoluene (R08034, EC 1.12.99.6). Catalysed by hydrogenase large subunit: B446_03625; hydrogenase small subunit: B446_03620.
